Organism: Xanthobacter tagetidis. Proteins placed by automatic annotation (unreviewed entries).

Sub-pathway: CMP-3-deoxy-D-manno-octulosonate from 3-deoxy-D-manno-octulosonate and CTP
Step 1 of 1: 3-deoxy-manno-octulosonate cytidylyltransferase (EC 2.7.7.38). Genes: kdsB (D9R14_15765, A0A3L7A7E3)
  3-deoxy-alpha-D-manno-oct-2-ulosonate + CTP = CMP-3-deoxy-beta-D-manno-octulosonate + diphosphate [RHEA:23448]

Pathway: CMP-3-deoxy-D-manno-octulosonate biosynthesis (nucleotide-sugar biosynthesis) in Xanthobacter tagetidis.
